Pathway: Biosynthesis of various plant secondary metabolites - Herbaspirillum sp. meg3
KEGG pathway hee00999
Organism: Herbaspirillum sp. meg3 (Prokaryotes > Bacteria > Betaproteobacteria > Herbaspirillum)
Genes are placed on KEGG's reference pathway by orthology. The organism may not use every step.
Class: Metabolism > Biosynthesis of other secondary metabolites

Reactions
- L-Methionine => S-Adenosyl-L-methionine. Orthophosphate + Diphosphate + S-Adenosyl-L-methionine <=> ATP + L-Methionine + H2O (R00177, EC 2.5.1.6). Catalysed by S-adenosylmethionine synthetase: hmeg3_02875.
- 3-Dehydroshikimate => 3,5-Dehydroshikimate. 3-Dehydroshikimate + NADP+ <=> 3,5-Dehydroshikimate + NADPH + H+ (R12885, EC 1.1.1.25). Catalysed by shikimate dehydrogenase: hmeg3_21710.
